L-arginine biosynthesis in Marinomonas profundimaris

Class: Amino-acid biosynthesis. Proteins placed by automatic annotation (unreviewed entries).

Sub-pathway: N(2)-acetyl-L-ornithine from L-glutamate
Step 1 of 4: amino-acid N-acetyltransferase (EC 2.3.1.1). Genes: argA (D104_14930, W1RPH3)
  L-glutamate + acetyl-CoA = N-acetyl-L-glutamate + CoA + H(+) [RHEA:24292]
Step 1 of 4: amino-acid N-acetyltransferase (EC 2.3.1.1); glutamate N-acetyltransferase (EC 2.3.1.35). Genes: argJ (D104_05890, W1RWQ1)
  L-glutamate + acetyl-CoA = N-acetyl-L-glutamate + CoA + H(+) [RHEA:24292]
  N(2)-acetyl-L-ornithine + L-glutamate = N-acetyl-L-glutamate + L-ornithine [RHEA:15349]
Step 2 of 4: acetylglutamate kinase (EC 2.7.2.8). Genes: argB (D104_08025, W1RV17)
  N-acetyl-L-glutamate + ATP = N-acetyl-L-glutamyl 5-phosphate + ADP [RHEA:14629]
Step 3 of 4: N-acetyl-gamma-glutamyl-phosphate reductase (EC 1.2.1.38). Genes: argC (D104_00780, W1RYQ3)
  N-acetyl-L-glutamate 5-semialdehyde + phosphate + NADP(+) = N-acetyl-L-glutamyl 5-phosphate + NADPH + H(+) [RHEA:21588]
Step 4 of 4: acetylornithine transaminase (EC 2.6.1.11). Genes: argD (D104_14970, W1RP52)
  N(2)-acetyl-L-ornithine + 2-oxoglutarate = N-acetyl-L-glutamate 5-semialdehyde + L-glutamate [RHEA:18049]

Sub-pathway: carbamoyl phosphate from bicarbonate
Step 1 of 1: carbamoyl-phosphate synthase (glutamine-hydrolyzing) (EC 6.3.5.5). Genes: carA (D104_17980, W1RSB0)
  hydrogencarbonate + L-glutamine + 2 ATP + H2O = carbamoyl phosphate + L-glutamate + 2 ADP + phosphate + 2 H(+) [RHEA:18633]
  L-glutamine + H2O = L-glutamate + NH4(+) [RHEA:15889]
Step 1 of 1: carbamoyl-phosphate synthase (glutamine-hydrolyzing) (EC 6.3.5.5); carbamoyl-phosphate synthase (ammonia) (EC 6.3.4.16). Genes: carB (D104_17975, W1RNA7)
  hydrogencarbonate + L-glutamine + 2 ATP + H2O = carbamoyl phosphate + L-glutamate + 2 ADP + phosphate + 2 H(+) [RHEA:18633]
  hydrogencarbonate + NH4(+) + 2 ATP = carbamoyl phosphate + 2 ADP + phosphate + 2 H(+) [RHEA:18029]

Sub-pathway: L-arginine from L-ornithine and carbamoyl phosphate
Step 2 of 3: argininosuccinate synthase (EC 6.3.4.5). Genes: argG (D104_01010, W1RYT9)
  L-citrulline + L-aspartate + ATP = 2-(N(omega)-L-arginino)succinate + AMP + diphosphate + H(+) [RHEA:10932]
Step 3 of 3: argininosuccinate lyase (EC 4.3.2.1). Genes: argH (D104_09565, W1RZR2)
  2-(N(omega)-L-arginino)succinate = fumarate + L-arginine [RHEA:24020]
